One subsystem of 2596942.3 (emmamglass/ProbioticsAndWomensHealth), a genome-scale metabolic model of Enorma shizhengliae: 13 reactions and 21 genes.
The model file names no subsystems; reactions are grouped by the subsystem or pathway that their identifiers have in BiGG, VMH, KEGG or MetaCyc, so a group may be only a fragment of its pathway.
Gene identifiers with a prefix, such as caer:CSV91_07250, appear to be sequence matches in KEGG and can belong to other species.

1. ATP:(R)-glycerate 2-phosphotransferase, EC 2.7.1.-, 2.7.1.165, 2.7.1.31
   Glycerate + ATP <=> 2-Phospho-D-glycerate + ADP + H+  (cytosol)
   Genes: caer:CSV91_07250

2. Ribokinase, EC 2.7.1.15
   D-Ribose + ATP <=> ribose-5-phosphate + ADP + H+  (cytosol)
   Genes: pvg:CRN77_11395 or pmib:BB2000_1246 or pao:Pat9b_0005

3. 5-phosphoribose isomerase, EC 5.3.1.6
   ribose-5-phosphate <=> D-Ribulose5-phosphate  (cytosol)
   Genes: cgo:Corgl_0181

4. Erythrose-4-Phosphate Epimerase, EC 5.1.3.1
   D-Ribulose5-phosphate <=> D-Xylulose5-phosphate  (cytosol)
   Genes: caer:CSV91_03050

5. Transketolase, EC 2.2.1.1
   D-Xylulose5-phosphate + alpha-D-Ribose 5-phosphate <=> Sedoheptulose7-phosphate + Glyceraldehyde3-phosphate  (cytosol)
   Genes: cgo:Corgl_0643 or cgo:Corgl_0642 or apv:Apar_0129

6. 2-Deoxy-D-Ribose-5-Phosphate Acetaldehyde-Lyase (D-Glyceraldehyde-3-Phosphate-Forming), EC 4.1.2.4
   deoxyribose-5-phosphate <=> Acetaldehyde + Glyceraldehyde3-phosphate  (cytosol)
   Genes: tid:Thein_0176 or ciu:G4D55_19605 or bka:AH68_02910 or pcat:Pcatena_00400

7. D-Fructose 6-phosphate:D-glyceraldehyde-3-phosphate glycolaldehyde transferase, EC 2.2.1.1
   D-Xylulose5-phosphate + D-Erythrose4-phosphate <=> Glyceraldehyde3-phosphate + 6-O-phosphonato-beta-D-fructofuranose  (cytosol)
   Genes: cgo:Corgl_0643 or cgo:Corgl_0642 or apv:Apar_0129

8. Transaldolase, EC 2.2.1.2
   Glyceraldehyde3-phosphate + Sedoheptulose7-phosphate <=> D-fructose-6-phosphate + D-Erythrose4-phosphate  (cytosol)
   Genes: ols:Olsu_0148

9. Phosphogluconate Dehydrogenase (Decarboxylating), EC 1.1.1.351, 1.1.1.44
   6-Phospho-D-gluconate + NADP <=> NADPH + CO2 + D-Ribulose5-phosphate  (cytosol)
   Genes: snu:SPNA45_01674

10. 5-phosphoribose pyrophosphorylase, EC 2.7.6.1
   ATP + ribose-5-phosphate <=> AMP + H+ + PRPP  (cytosol)
   Genes: caer:CSV91_07915

11. Phosphoglucomutase, EC 5.4.2.2, 5.4.2.7
   Ribose 1-phosphate <=> alpha-D-Ribose 5-phosphate  (cytosol)
   Genes: scou:SCORR_v1c07590 or glo:Glov_1605 or olo:ADJ70_12085 or cgo:Corgl_0513 or caer:CSV91_07455

12. 2-Deoxy-D-ribose 1-phosphate 1,5-phosphomutase, EC 5.4.2.7
   deoxyribose-1-phosphate <=> deoxyribose-5-phosphate  (cytosol)
   Genes: cgo:Corgl_0513

13. Deoxyribokinase, EC 2.7.1.15
   ADP + H+ + deoxyribose-5-phosphate <=> Thyminose + ATP  (cytosol)
   Genes: pvg:CRN77_11395 or pmib:BB2000_1246 or pao:Pat9b_0005

Genes: caer:CSV91_07250, tid:Thein_0176, ciu:G4D55_19605, bka:AH68_02910, pcat:Pcatena_00400, caer:CSV91_03050, pvg:CRN77_11395, pmib:BB2000_1246, pao:Pat9b_0005, scou:SCORR_v1c07590, glo:Glov_1605, olo:ADJ70_12085, cgo:Corgl_0513, caer:CSV91_07455, cgo:Corgl_0181, cgo:Corgl_0643, cgo:Corgl_0642, apv:Apar_0129, snu:SPNA45_01674, ols:Olsu_0148, caer:CSV91_07915

Subsystem: Pentose phosphate pathway